EMBL GEMs Spirosoma aerolatum KACC 17939: Purine and Pyrimidine Biosynthesis
Organism: Spirosoma aerolatum KACC 17939
23 reactions and 24 genes.
The model file names no subsystems; reactions are grouped by the subsystem or pathway that their identifiers have in BiGG, VMH, KEGG or MetaCyc, so a group may be only a fragment of its pathway.

1. Adenylosuccinate synthase (ADSS), EC 6.3.4.4
   L-Aspartate + GTP + IMP => N6-(1,2-Dicarboxyethyl)-AMP + GDP + 2 H+ + Phosphate  (cytosol)
   Genes: WP_080055930.1

2. Adenylsuccinate lyase (ADSL1r), EC 4.3.2.2
   N6-(1,2-Dicarboxyethyl)-AMP <=> AMP + Fumarate  (cytosol)
   Genes: WP_080059293.1

3. Adenylosuccinate lyase (ADSL2r), EC 4.3.2.2
   (S)-2-[5-Amino-1-(5-phospho-D-ribosyl)imidazole-4-carboxamido]succinate <=> 5-Amino-1-(5-Phospho-D-ribosyl)imidazole-4-carboxamide + Fumarate  (cytosol)
   Genes: WP_080059293.1

4. Phosphoribosylaminoimidazolecarboxamide formyltransferase (AICART), EC 2.1.2.3
   10-Formyltetrahydrofolate + 5-Amino-1-(5-Phospho-D-ribosyl)imidazole-4-carboxamide <=> 5-Formamido-1-(5-phospho-D-ribosyl)imidazole-4-carboxamide + 5,6,7,8-Tetrahydrofolate  (cytosol)
   Genes: WP_080059583.1

5. IMP cyclohydrolase (IMPC), EC 3.5.4.10
   H2O + IMP <=> 5-Formamido-1-(5-phospho-D-ribosyl)imidazole-4-carboxamide  (cytosol)
   Genes: WP_080059583.1

6. Phosphoribosylglycinamide formyltransferase (GARFT), EC 2.1.2.2
   10-Formyltetrahydrofolate + N1-(5-Phospho-D-ribosyl)glycinamide <=> N2-Formyl-N1-(5-phospho-D-ribosyl)glycinamide + H+ + 5,6,7,8-Tetrahydrofolate  (cytosol)
   Genes: WP_080060115.1

7. Phosphoribosylformylglycinamidine synthase (PRFGS), EC 6.3.5.3
   ATP + N2-Formyl-N1-(5-phospho-D-ribosyl)glycinamide + L-Glutamine + H2O => ADP + 2-(Formamido)-N1-(5-phospho-D-ribosyl)acetamidine + L-Glutamate + H+ + Phosphate  (cytosol)
   Genes: WP_080056702.1 or WP_080058069.1

8. Phosphoribosylaminoimidazole synthase (PRAIS), EC 6.3.3.1
   ATP + 2-(Formamido)-N1-(5-phospho-D-ribosyl)acetamidine => ADP + 5-amino-1-(5-phospho-D-ribosyl)imidazole + 2 H+ + Phosphate  (cytosol)
   Genes: WP_080054065.1

9. Aspartate carbamoyltransferase (ASPCT), EC 2.1.3.2
   L-Aspartate + Carbamoyl phosphate => N-Carbamoyl-L-aspartate + H+ + Phosphate  (cytosol)
   Genes: WP_080058644.1

10. Dihydroorotase (DHORTS), EC 3.5.2.3
   (S)-Dihydroorotate + H2O <=> N-Carbamoyl-L-aspartate + H+  (cytosol)
   Genes: WP_080056217.1 or WP_080057977.1 or WP_080059155.1 or WP_080059454.1

11. CTP synthase (glutamine) (CTPS2), EC 6.3.4.2
   ATP + L-Glutamine + H2O + UTP => ADP + CTP + L-Glutamate + 2 H+ + Phosphate  (cytosol)
   Genes: WP_080056605.1

12. Dihydoorotic acid dehydrogenase (quinone8) (DHORD2)
   (S)-Dihydroorotate + Ubiquinone-8 => Orotate + Ubiquinol-8  (cytosol)
   Genes: WP_080059189.1

13. Orotate phosphoribosyltransferase (ORPT), EC 2.4.2.10
   Orotidine 5'-phosphate + Diphosphate <=> Orotate + 5-Phospho-alpha-D-ribose 1-diphosphate  (cytosol)
   Genes: WP_080057225.1

14. Glutamine phosphoribosyldiphosphate amidotransferase (GLUPRT), EC 2.4.2.14
   L-Glutamine + H2O + 5-Phospho-alpha-D-ribose 1-diphosphate => L-Glutamate + Diphosphate + 5-Phospho-beta-D-ribosylamine  (cytosol)
   Genes: WP_080059281.1 or WP_080059697.1

15. Phosphoribosylglycinamide synthase (PRAGSr), EC 6.3.4.13
   ATP + Glycine + 5-Phospho-beta-D-ribosylamine <=> ADP + N1-(5-Phospho-D-ribosyl)glycinamide + H+ + Phosphate  (cytosol)
   Genes: WP_080059284.1

16. Dihydroorotic acid (menaquinone-8) (DHORD5)
   (S)-Dihydroorotate + Menaquinone 8 => Menaquinol 8 + Orotate  (cytosol)
   Genes: WP_080059189.1

17. Dihydoorotic acid dehydrogenase  irreversible (DHORDi), EC 1.3.99.11
   (S)-Dihydroorotate + O2 => Hydrogen peroxide + Orotate  (cytosol)
   Genes: WP_080059189.1

18. IMP dehydrogenase (IMPD), EC 1.1.1.205
   H2O + IMP + Nicotinamide adenine dinucleotide => H+ + Nicotinamide adenine dinucleotide - reduced + Xanthosine 5'-phosphate  (cytosol)
   Genes: WP_080056983.1 or WP_080057134.1

19. GMP synthase (GMPS), EC 6.3.5.2
   ATP + Ammonium + Xanthosine 5'-phosphate => AMP + GMP + 2 H+ + Diphosphate  (cytosol)
   Genes: WP_080055732.1

20. Guanylate kinase  GMPdATP (GK2), EC 2.7.4.8
   DATP + GMP <=> DADP + GDP  (cytosol)
   Genes: WP_080059671.1

21. GMP synthase (GMPS2), EC 6.3.5.2
   ATP + L-Glutamine + H2O + Xanthosine 5'-phosphate => AMP + L-Glutamate + GMP + 2 H+ + Diphosphate  (cytosol)
   Genes: WP_080055732.1

22. Orotidine-5'-phosphate decarboxylase (OMPDC), EC 4.1.1.23
   H+ + Orotidine 5'-phosphate => CO2 + UMP  (cytosol)
   Genes: WP_080054906.1

23. Phosphoribosylaminoimidazolesuccinocarboxamide synthase (PRASCSi), EC 6.3.2.6
   5-amino-1-(5-phospho-D-ribosyl)imidazole-4-carboxylate + L-Aspartate + ATP => (S)-2-[5-Amino-1-(5-phospho-D-ribosyl)imidazole-4-carboxamido]succinate + ADP + H+ + Phosphate  (cytosol)
   Genes: WP_080055998.1